MapMan bin: Cell wall organisation > hemicellulose > xylan > biosynthesis > xylan alpha-1,3-arabinosyltransferase
Species: Miscanthus sinensis
Database: MapMan bin assignment (PLAZA 5.0)
Identifier: 21.2.2.1.4
Parent bin: Cell wall organisation > hemicellulose > xylan > biosynthesis

Genes assigned to this bin (3):
- Misin08G127200
- Misin19G144300
- Misin18G153300
